A KEGG organism pathway
Organism: Babesia bovis (Eukaryotes > Protists > Alveolates > Apicomplexans)
Derived from the reference map by orthology, which does not show that the pathway is active here.

Reactions
  2-Oxoadipate => Glutaryl-CoA. 2-Oxoadipate + CoA + NAD+ <=> Glutaryl-CoA + CO2 + NADH + H+ (R01933, EC 1.2.1.-). Catalysed by dihydrolipoyl dehydrogenase: BBOV_IV007190; 2-oxoglutarate dehydrogenase E2 component (dihydrolipoamide succinyltransferase): BBOV_IV004840.
  Acetoacetyl-CoA => Acetyl-CoA. 2 Acetyl-CoA <=> CoA + Acetoacetyl-CoA (R00238, EC 2.3.1.9). Catalysed by acetyl-CoA C-acetyltransferase: BBOV_I002980.

This pathway is Tryptophan metabolism - Babesia bovis.
KEGG pathway bbo00380
Class: Metabolism > Amino acid metabolism
